MapMan bin: Protein biosynthesis > organelle machinery > mitochondrial ribosome > small ribosomal subunit proteome > component mtRPS6
Species: Triticum aestivum
Database: MapMan bin assignment (PLAZA 5.0)
Identifier: 17.7.1.2.5
Parent bin: Protein biosynthesis > organelle machinery > mitochondrial ribosome > small ribosomal subunit proteome

Genes assigned to this bin (6):
LOC123077789, LOC123149343, LOC123069270, LOC123060704, TraesCS7B03G1087300, LOC123167728
